Metabolic network rhea_CHLAA of Chloroflexus aurantiacus (strain ATCC 29366 / DSM 635 / J-10-fl): one group of reactions.

- methionyl-tRNA formyltransferase: N-formyl-L-methionyl-tRNA(fMet) + (6S)-5,6,7,8-tetrahydrofolate <=> L-methionyl-tRNA(fMet) + (6R)-10-formyltetrahydrofolate [generic compartment 1]. Genes: Caur_0033
- tRNA (guanine(37)-N(1))-methyltransferase: guanosine(37) in tRNA + S-adenosyl-L-methionine <=> N(1)-methylguanosine(37) in tRNA + S-adenosyl-L-homocysteine [generic compartment 1]. Genes: Caur_0348
- tRNA (guanine(46)-N(7))-methyltransferase: N(7)-methylguanosine(46) in tRNA + S-adenosyl-L-homocysteine <=> guanosine(46) in tRNA + S-adenosyl-L-methionine [generic compartment 1]. Genes: Caur_3101
- peptide chain release factor N(5)-glutamine methyltransferase: L-glutaminyl-[peptide chain release factor] + S-adenosyl-L-methionine <=> N(5)-methyl-L-glutaminyl-[peptide chain release factor] + S-adenosyl-L-homocysteine [generic compartment 1]. Genes: Caur_1618
- 23S rRNA (adenine(2503)-C(2))-methyltransferase: 2 oxidized [2Fe-2S]-[ferredoxin] + 2-methyladenosine(2503) in 23S rRNA + S-adenosyl-L-homocysteine + 5'-deoxyadenosine + L-methionine <=> 2 reduced [2Fe-2S]-[ferredoxin] + adenosine(2503) in 23S rRNA + 2 S-adenosyl-L-methionine [generic compartment 1]. Genes: Caur_2941
- 16S rRNA (cytosine(1402)-N(4))-methyltransferase: cytidine(1402) in 16S rRNA + S-adenosyl-L-methionine <=> N(4)-methylcytidine(1402) in 16S rRNA + S-adenosyl-L-homocysteine [generic compartment 1]. Genes: Caur_0763
- 23S rRNA (adenine(2503)-C(2))-methyltransferase: 2 oxidized [2Fe-2S]-[ferredoxin] + 2-methyladenosine(37) in tRNA + S-adenosyl-L-homocysteine + 5'-deoxyadenosine + L-methionine <=> 2 reduced [2Fe-2S]-[ferredoxin] + adenosine(37) in tRNA + 2 S-adenosyl-L-methionine [generic compartment 1]. Genes: Caur_2941
- acetyl-CoA carboxytransferase: N(6)-biotinyl-L-lysyl-[protein] + malonyl-CoA <=> N(6)-carboxybiotinyl-L-lysyl-[protein] + acetyl-CoA [generic compartment 1]. Genes: Caur_1648
- glycine hydroxymethyltransferase: (6S)-5,6,7,8-tetrahydrofolate + L-serine <=> (6R)-5,10-methylene-5,6,7,8-tetrahydrofolate + glycine + H2O [generic compartment 1]. Genes: Caur_2543
- 3-methyl-2-oxobutanoate hydroxymethyltransferase: (6S)-5,6,7,8-tetrahydrofolate + 2-dehydropantoate <=> (6R)-5,10-methylene-5,6,7,8-tetrahydrofolate + 3-methyl-2-oxobutanoate + H2O [generic compartment 1]. Genes: Caur_2208
- phosphoribosylaminoimidazolecarboxamide formyltransferase: 5-amino-1-(5-phospho-beta-D-ribosyl)imidazole-4-carboxamide + (6R)-10-formyltetrahydrofolate <=> (6S)-5,6,7,8-tetrahydrofolate + 5-formamido-1-(5-phospho-D-ribosyl)imidazole-4-carboxamide [generic compartment 1]. Genes: Caur_2058
- aspartate carbamoyltransferase: L-aspartate + carbamoyl phosphate <=> N-carbamoyl-L-aspartate + H(+) + phosphate [generic compartment 1]. Genes: Caur_1891

Group: Transferases: transferring one-carbon groups (EC 2.1)
